Transport, Outer Membrane in Methylohalobius crimeensis 10Ki
Subsystem of EMBL GEMs Methylohalobius crimeensis 10Ki, a genome-scale metabolic model of Methylohalobius crimeensis 10Ki. It holds 11 reactions and 12 genes.
The model file names no subsystems; reactions are grouped by the subsystem or pathway that their identifiers have in BiGG, VMH, KEGG or MetaCyc, so a group may be only a fragment of its pathway.

1. 4-hydroxybenzaldehyde transport via diffusion (extracellular to periplasm) (4HBALDtex)
   4-Hydroxybenzaldehyde [extracellular space] <=> 4-Hydroxybenzaldehyde [periplasm]
   Genes: WP_084684894.1

2. Benzaldehyde transport via diffusion (Extra-organism to periplasm) (BZALtex)
   Benzaldehyde [periplasm] <=> Benzaldehyde [extracellular space]
   Genes: WP_084684894.1

3. Fe-enterobactin transport via ton system (extracellular) (FEENTERtonex)
   Fe-enterobactin [extracellular space] + H+ [periplasm] => H+ [cytosol] + Fe-enterobactin [periplasm]
   Genes: (WP_022949036.1 and WP_026596728.1 and WP_026596729.1) or (WP_022949036.1 and WP_022949141.1 and WP_026596728.1 and WP_026596729.1) or (WP_022949141.1 and WP_022949147.1 and WP_026596728.1 and WP_026596729.1)

4. Guanine transport via diffusion (extracellular to periplasm) (GUAtex)
   Guanine [extracellular space] <=> Guanine [periplasm]
   Genes: WP_084684894.1

5. Oxalate:Formate antiporter (extracellular to periplasm) (OXFOtex)
   Oxalate [extracellular space] <=> Oxalate [periplasm]
   Genes: WP_084684894.1

6. Salmochelin S4 Fe III transport via ton system extracellular (SALCHS4FEtonex)
   H+ [periplasm] + Salmochelin-S4-Fe-III [extracellular space] => H+ [cytosol] + Salmochelin-S4-Fe-III [periplasm]
   Genes: (WP_022949036.1 and WP_022949141.1 and WP_026596728.1 and WP_026596729.1) or (WP_022949141.1 and WP_022949147.1 and WP_026596728.1 and WP_026596729.1) or (WP_022949147.1 and WP_022949582.1 and WP_026596728.1 and WP_026596729.1) or (WP_022949147.1 and WP_026596213.1 and WP_026596728.1 and WP_026596729.1)

7. Toluene  outer membrane porin transport (TOLtex)
   Toluene [extracellular space] <=> Toluene [periplasm]
   Genes: WP_084684894.1

8. Novobiocin transport via diffusion (extracellular to periplasm) (NOVBCNtex)
   Novobiocin [extracellular space] <=> Novobiocin [periplasm]
   Genes: none (spontaneous)

9. Novobiocin transport via TolC system (NOVBCNtpp)
   H+ [periplasm] + Novobiocin [periplasm] => H+ [cytosol] + Novobiocin [extracellular space]
   Genes: (WP_022947815.1 and WP_022948933.1 and WP_084684884.1) or (WP_022948933.1 and WP_084684883.1 and WP_084684884.1)

10. Rifampin transport via diffusion (extracellular to periplasm) (RFAMPtex)
   Rifampin [extracellular space] <=> Rifampin [periplasm]
   Genes: none (spontaneous)

11. Rifampin transport via TolC system (RFAMPtpp)
   H+ [periplasm] + Rifampin [periplasm] => H+ [cytosol] + Rifampin [extracellular space]
   Genes: (WP_022947815.1 and WP_022948933.1 and WP_084684884.1) or (WP_022948933.1 and WP_084684883.1 and WP_084684884.1)

Genes: WP_084684894.1, WP_022949036.1, WP_026596728.1, WP_026596729.1, WP_022949141.1, WP_022949147.1, WP_022947815.1, WP_022948933.1, WP_084684884.1, WP_084684883.1, WP_022949582.1, WP_026596213.1